Ubiquinone biosynthesis in Sistotremastrum suecicum HHB10207 ss-3

Class: Cofactor biosynthesis. Proteins placed by automatic annotation (unreviewed entries).

Member: 2-methoxy-6-polyprenyl-1,4-benzoquinol methylase (EC 2.1.1.201). Genes: COQ5 (SISSUDRAFT_979945, A0A166HF78)
  a 2-methoxy-6-(all-trans-polyprenyl)benzene-1,4-diol + S-adenosyl-L-methionine = a 5-methoxy-2-methyl-3-(all-trans-polyprenyl)benzene-1,4-diol + S-adenosyl-L-homocysteine + H(+) [RHEA:28286]
Member: 3-demethylubiquinol 3-O-methyltransferase (EC 2.1.1.64); polyprenyldihydroxybenzoate methyltransferase (EC 2.1.1.114). Genes: COQ3 (SISSUDRAFT_1105145, A0A166CXG0)
  a 3-demethylubiquinol + S-adenosyl-L-methionine = a ubiquinol + S-adenosyl-L-homocysteine + H(+) [RHEA:44380]
  a 3-demethylubiquinone + S-adenosyl-L-methionine = a ubiquinone + S-adenosyl-L-homocysteine [RHEA:81215]
  a 3,4-dihydroxy-5-(all-trans-polyprenyl)benzoate + S-adenosyl-L-methionine = a 4-hydroxy-3-methoxy-5-(all-trans-polyprenyl)benzoate + S-adenosyl-L-homocysteine + H(+) [RHEA:44452]
Member: 4-hydroxybenzoate polyprenyltransferase (EC 2.5.1.39). Genes: SISSUDRAFT_1051061 (A0A166AUS6), SISSUDRAFT_1048160 (A0A166CN14), SISSUDRAFT_1056974 (A0A166IPZ2)
  an all-trans-polyprenyl diphosphate + 4-hydroxybenzoate = a 4-hydroxy-3-(all-trans-polyprenyl)benzoate + diphosphate [RHEA:44504]
Member: 4-hydroxy-3-methoxy-5-polyprenylbenzoate decarboxylase (EC 4.1.1.130). Genes: COQ4 (SISSUDRAFT_1113093, A0A166G2V6)
  a 4-hydroxy-3-methoxy-5-(all-trans-polyprenyl)benzoate + H(+) = a 2-methoxy-6-(all-trans-polyprenyl)phenol + CO2 [RHEA:81179]
Member: 4-hydroxy-3-polyprenylbenzoate 5-hydroxylase (EC 1.14.15.45); 2-methoxy-6-polyprenylphenol 4-hydroxylase (EC 1.14.15.46). Genes: COQ6 (SISSUDRAFT_1048048, A0A166CRG5)
  a 4-hydroxy-3-(all-trans-polyprenyl)benzoate + 2 reduced [2Fe-2S]-[ferredoxin] + O2 + 2 H(+) = a 3,4-dihydroxy-5-(all-trans-polyprenyl)benzoate + 2 oxidized [2Fe-2S]-[ferredoxin] + H2O [RHEA:81195]
  a 2-methoxy-6-(all-trans-polyprenyl)phenol + 2 reduced [2Fe-2S]-[ferredoxin] + O2 + 2 H(+) = a 2-methoxy-6-(all-trans-polyprenyl)benzene-1,4-diol + 2 oxidized [2Fe-2S]-[ferredoxin] + H2O [RHEA:81183]
Other members. Genes: SISSUDRAFT_107614 (A0A166GXX0)
